Lipid metabolism > glycerolipid biosynthesis > diacylglycerol > phosphatidate phosphatase (LPP-beta)
Solanum tuberosum, MapMan bin assignment (PLAZA 5.0)

Identifier: 5.2.2.2
Parent bin: Lipid metabolism > glycerolipid biosynthesis > diacylglycerol

Genes assigned to this bin (1):
- LOC102578675 (probable lipid phosphate phosphatase beta)
